# Secondary metabolism > terpenoids > methylerythritol phosphate (MEP) pathway > 1-deoxy-D-xylulose 5-phosphate synthase (DXS)

Organism: Dioscorea dumetorum
Source: MapMan bin assignment (PLAZA 5.0)

Genes assigned to this bin (7):
DDU693G0503, DDU431G0017, DDU524G0098, DDU556G0730, DDU217G0010, DDU509G0032, DDU216G0001

Identifier: 9.1.2.2
Parent bin: Secondary metabolism > terpenoids > methylerythritol phosphate (MEP) pathway
